EMBL GEMs Nonlabens dokdonensis DSW 6: Nucleotides and nucleic acids
Organism: Nonlabens dokdonensis DSW 6
4 reactions and 4 genes.
The model file names no subsystems; reactions are grouped by the subsystem or pathway that their identifiers have in BiGG, VMH, KEGG or MetaCyc, so a group may be only a fragment of its pathway.

1. 3  nucleotidase  3  AMP, EC 3.1.3.6
   H2O + 3'-AMP -> Adenosine + Phosphate  (cytosol)
   Genes: WP_015364222.1

2. Deoxycytidine kinase, EC 2.7.1.145, 2.7.1.213, 2.7.1.74
   ATP + Deoxycytidine -> ADP + DCMP + H+  (cytosol)
   Genes: WP_015362120.1

3. Deoxyinosine kinase
   ATP + Deoxyinosine -> ADP + DIMP  (cytosol)
   Genes: WP_083892378.1

4. Phosphoribosylaminoimidazole synthetase, EC 6.3.3.1
   ATP + 2-(Formamido)-N1-(5-phospho-D-ribosyl)acetamidine -> ADP + 5-amino-1-(5-phospho-D-ribosyl)imidazole + H+ + Phosphate  (cytosol)
   Genes: WP_015363391.1